Organism: Lotus japonicus
Source: MapMan bin assignment (MapMan store resource 543)

Component NOC1/SWA2 (1):
lotjagi3g1v0409600

Component NOC2 (2):
lotjagi5g1v0362500, lotjagi2g1v0101100

Component NOC3 (1):
lotjagi1g1v0447000

MapMan bin: Protein biosynthesis > ribosome biogenesis > large ribosomal subunit (LSU) > LSU processome > pre-60S ribosomal subunit nuclear export > NOC export complexes
Identifier: 17.1.2.2.2.1
Parent bin: Protein biosynthesis > ribosome biogenesis > large ribosomal subunit (LSU) > LSU processome > pre-60S ribosomal subunit nuclear export
Child terms with annotated genes: Protein biosynthesis > ribosome biogenesis > large ribosomal subunit (LSU) > LSU processome > pre-60S ribosomal subunit nuclear export > NOC export complexes > component NOC1/SWA2 (1); Protein biosynthesis > ribosome biogenesis > large ribosomal subunit (LSU) > LSU processome > pre-60S ribosomal subunit nuclear export > NOC export complexes > component NOC2 (2); Protein biosynthesis > ribosome biogenesis > large ribosomal subunit (LSU) > LSU processome > pre-60S ribosomal subunit nuclear export > NOC export complexes > component NOC3 (1)
